# Xylene degradation - Variovorax boronicumulans
KEGG pathway vbo00622
Organism: Variovorax boronicumulans (Prokaryotes > Bacteria > Betaproteobacteria > Variovorax)
Derived from the reference map by orthology, which does not show that the pathway is active here.
Class: Metabolism > Xenobiotics biodegradation and metabolism

## Catechol meta-cleavage, catechol => acetyl-CoA / 4-methylcatechol => propanoyl-CoA (module M00569, partly present)
1. Catechol => 2-Hydroxymuconate semialdehyde. Reaction R00816. No gene is listed for this step.
2. 2-Hydroxymuconate semialdehyde => 2-Hydroxymuconate. 2-Hydroxymuconate semialdehyde + NAD+ + H2O <=> 2-Hydroxymuconate + NADH + H+ (R02762, EC 1.2.1.85). Catalysed by aminomuconate-semialdehyde/2-hydroxymuconate-6-semialdehyde dehydrogenase: CKY39_28515.
3. 2-Hydroxymuconate <=> gamma-Oxalocrotonate (R03966, EC 5.3.2.6). Catalysed by 4-oxalocrotonate tautomerase: CKY39_00475, CKY39_27435, CKY39_28485.
4. gamma-Oxalocrotonate => 2-Hydroxy-2,4-pentadienoate. gamma-Oxalocrotonate <=> 2-Hydroxy-2,4-pentadienoate + CO2 (R02602, EC 4.1.1.77). Catalysed by 2-oxo-3-hexenedioate decarboxylase: dmpH (CKY39_28490).
* Alternative to steps 2-4: 2-Hydroxymuconate semialdehyde => 2-Hydroxy-2,4-pentadienoate. 2-Hydroxy-2,4-pentadienoate + Formate <=> 2-Hydroxymuconate semialdehyde + H2O (R02604, EC 3.7.1.9). Catalysed by 2-hydroxymuconate-semialdehyde hydrolase: CKY39_28510.
5. 2-Hydroxy-2,4-pentadienoate => 4-Hydroxy-2-oxopentanoate. 2-Hydroxy-2,4-pentadienoate + H2O <=> 4-Hydroxy-2-oxopentanoate (R02601, EC 4.2.1.80). Catalysed by 2-keto-4-pentenoate hydratase: CKY39_22025; 2-oxopent-4-enoate/cis-2-oxohex-4-enoate hydratase: dmpE (CKY39_28505).
6. 4-Hydroxy-2-oxopentanoate => Pyruvate + Acetaldehyde. Acetaldehyde + Pyruvate <=> 4-Hydroxy-2-oxopentanoate (R00750, EC 4.1.3.39). Catalysed by 4-hydroxy 2-oxovalerate aldolase: dmpG (CKY39_22055); 4-hydroxy-2-oxovalerate/4-hydroxy-2-oxohexanoate aldolase: dmpG (CKY39_28495).
7. Acetaldehyde <=> Acetyl-CoA. Acetaldehyde + CoA + NAD+ <=> Acetyl-CoA + NADH + H+ (R00228, EC 1.2.1.10). Catalysed by acetaldehyde dehydrogenase: CKY39_22050; acetaldehyde/propanal dehydrogenase: CKY39_28500.
8. New starting compound: 4-Methylcatechol => 2-Hydroxy-5-methyl-cis,cis-muconic semialdehyde. Reaction R05295. No gene is listed for this step.
9. 2-Hydroxy-5-methyl-cis,cis-muconic semialdehyde => 2-Hydroxy-5-methyl-cis,cis-muconate. 2-Hydroxy-5-methyl-cis,cis-muconic semialdehyde + NAD+ + H2O <=> 2-Hydroxy-5-methyl-cis,cis-muconate + NADH + H+ (R05353, EC 1.2.1.85). Catalysed by aminomuconate-semialdehyde/2-hydroxymuconate-6-semialdehyde dehydrogenase: CKY39_28515.
10. 2-Hydroxy-5-methyl-cis,cis-muconate <=> 2-Oxo-5-methyl-cis-muconate (R05389, EC 5.3.2.6). Catalysed by 4-oxalocrotonate tautomerase: CKY39_00475, CKY39_27435, CKY39_28485.
11. 2-Oxo-5-methyl-cis-muconate => 2-Hydroxy-cis-hex-2,4-dienoate. 2-Oxo-5-methyl-cis-muconate <=> 2-Hydroxy-cis-hex-2,4-dienoate + CO2 (R05374, EC 4.1.1.77). Catalysed by 2-oxo-3-hexenedioate decarboxylase: dmpH.
* Alternative to steps 9-11: 2-Hydroxy-5-methyl-cis,cis-muconic semialdehyde => 2-Hydroxy-cis-hex-2,4-dienoate. 2-Hydroxy-5-methyl-cis,cis-muconic semialdehyde + H2O <=> Formate + 2-Hydroxy-cis-hex-2,4-dienoate (R05865, EC 3.7.1.9). Catalysed by 2-hydroxymuconate-semialdehyde hydrolase: CKY39_28510.
12. 2-Hydroxy-cis-hex-2,4-dienoate => 4-Hydroxy-2-oxohexanoic acid. 2-Hydroxy-cis-hex-2,4-dienoate + H2O <=> 4-Hydroxy-2-oxohexanoic acid (R05864, EC 4.2.1.132). Catalysed by 2-oxopent-4-enoate/cis-2-oxohex-4-enoate hydratase: dmpE.
13. 4-Hydroxy-2-oxohexanoic acid => Pyruvate + Propanal. Propanal + Pyruvate <=> 4-Hydroxy-2-oxohexanoic acid (R05298, EC 4.1.3.43). Catalysed by 4-hydroxy-2-oxovalerate/4-hydroxy-2-oxohexanoate aldolase: dmpG.
14. Propanal <=> Propanoyl-CoA. Propanal + NAD+ + CoA <=> Propanoyl-CoA + NADH + H+ (R09097, EC 1.2.1.87). Catalysed by acetaldehyde/propanal dehydrogenase: CKY39_28500.

## Further reactions
* p-Tolualdehyde => Toluate. p-Tolualdehyde + NADP+ + H2O <=> Toluate + NADPH + H+ (R05289, EC 1.2.1.28). Catalysed by benzaldehyde dehydrogenase (NAD): CKY39_06560.
* 2-Methylbenzaldehyde => o-Toluate. 2-Methylbenzaldehyde + NADP+ + H2O <=> o-Toluate + NADPH + H+ (R05663, EC 1.2.1.28). Catalysed by benzaldehyde dehydrogenase (NAD): CKY39_06560.
* 3-Methylbenzaldehyde => m-Methylbenzoate. 3-Methylbenzaldehyde + NADP+ + H2O <=> m-Methylbenzoate + NADPH + H+ (R05664, EC 1.2.1.28). Catalysed by benzaldehyde dehydrogenase (NAD): CKY39_06560.

## Compounds on the reference map, across all species
Pyruvate; Acetyl-CoA; Acetaldehyde; Propanoyl-CoA; Propanal; 2-Hydroxy-2,4-pentadienoate; Toluate; 2,3-Dihydroxytoluene; 4-Hydroxy-2-oxopentanoate; 2-Hydroxy-6-keto-2,4-heptadienoate; p-Cymene; p-Cumic alcohol; 4-Isopropylbenzaldehyde; p-Cumate; cis-2,3-Dihydroxy-2,3-dihydro-p-cumate; 2,3-Dihydroxy-p-cumate; 2-Hydroxy-3-carboxy-6-oxo-7-methylocta-2,4-dienoate; 2-Hydroxy-6-oxo-7-methylocta-2,4-dienoate; 1,6-Dihydroxy-5-methylcyclohexa-2,4-dienecarboxylate; cis-1,2-Dihydroxy-4-methylcyclohexa-3,5-diene-1-carboxylate; 4-Methylcatechol; 1,2-Dihydroxy-6-methylcyclohexa-3,5-dienecarboxylate; p-Xylene; 4-Methylbenzyl alcohol; p-Tolualdehyde; 2-Hydroxy-5-methyl-cis,cis-muconic semialdehyde; 4-Hydroxy-2-oxohexanoic acid; m-Xylene; 3-Methylbenzaldehyde; m-Methylbenzoate; o-Xylene; 2-Methylbenzyl alcohol; 2-Methylbenzaldehyde; o-Toluate; 3-Methylbenzyl alcohol; 2-Hydroxy-5-methyl-cis,cis-muconate; 2-Oxo-5-methyl-cis-muconate; 2-Hydroxy-cis-hex-2,4-dienoate

## Related pathways
* Glycolysis / Gluconeogenesis; Citrate cycle (TCA cycle); Toluene degradation; Propanoate metabolism
